(S)-allantoin degradation in Deinococcus detaillensis

Class: Nitrogen metabolism. Proteins placed by automatic annotation (unreviewed entries).

Sub-pathway: allantoate from (S)-allantoin
Step 1 of 1: allantoinase (EC 3.5.2.5). Genes: allB (FNU79_03230, A0A553V4V9)
  (S)-allantoin + H2O = allantoate + H(+) [RHEA:17029]
